A KEGG organism pathway
Organism: Skermanella cutis (Prokaryotes > Bacteria > Alphaproteobacteria > Skermanella)
Genes are placed on KEGG's reference pathway by orthology. The organism may not use every step.

Reaction sequence 1:
(1) D-Glucuronate <=> D-Fructuronate (R01482, EC 5.3.1.12). Catalysed by glucuronate isomerase: uxaC (IGS68_23955).
(2) D-Fructuronate <=> D-Mannonate. D-Mannonate + NAD+ <=> D-Fructuronate + NADH + H+ (R02454, EC 1.1.1.57). Catalysed by fructuronate reductase: IGS68_32185.
(3) D-Mannonate <=> 2-Dehydro-3-deoxy-D-gluconate. D-Mannonate <=> 2-Dehydro-3-deoxy-D-gluconate + H2O (R05606, EC 4.2.1.8). Catalysed by mannonate dehydratase: uxuA (IGS68_32180).
(4) 2-Dehydro-3-deoxy-D-gluconate <=> 2-Dehydro-3-deoxy-6-phospho-D-gluconate. ATP + 2-Dehydro-3-deoxy-D-gluconate <=> ADP + 2-Dehydro-3-deoxy-6-phospho-D-gluconate (R01541, EC 2.7.1.45). Catalysed by 2-dehydro-3-deoxygluconokinase: IGS68_12070.
(5) 2-Dehydro-3-deoxy-6-phospho-D-gluconate <=> Pyruvate + D-Glyceraldehyde 3-phosphate. 2-Dehydro-3-deoxy-6-phospho-D-gluconate <=> D-Glyceraldehyde 3-phosphate + Pyruvate (R05605, EC 4.1.2.14). Catalysed by 2-dehydro-3-deoxyphosphogluconate aldolase / (4S)-4-hydroxy-2-oxoglutarate aldolase: eda (IGS68_15220).

Further reactions:
  UDP-glucose <=> UDP-glucuronate. UDP-glucose + H2O + 2 NAD+ <=> UDP-glucuronate + 2 NADH + 2 H+ (R00286, EC 1.1.1.22). Catalysed by UDPglucose 6-dehydrogenase: IGS68_07800.
  Xylitol <=> D-Xylulose. Xylitol + NAD+ <=> D-Xylulose + NADH + H+ (R01896, EC 1.1.1.14). Catalysed by L-iditol 2-dehydrogenase: IGS68_31930.
  D-Xylulose <=> D-Xylulose 5-phosphate. ATP + D-Xylulose <=> ADP + D-Xylulose 5-phosphate (R01639, EC 2.7.1.17). Catalysed by xylulokinase: xylB (IGS68_14490), xylB (IGS68_32525).
  D-Glucose 1-phosphate => UDP-glucose. UTP + D-Glucose 1-phosphate <=> Diphosphate + UDP-glucose (R00289, EC 2.7.7.9). Catalysed by UTP--glucose-1-phosphate uridylyltransferase: galU (IGS68_07795).
  D-Galacturonate <=> D-Tagaturonate (R01983, EC 5.3.1.12). Catalysed by glucuronate isomerase: uxaC.
  D-Xylose => D-Xylonolactone. D-Xylose + NAD+ <=> D-Xylonolactone + NADH + H+ (R01429, EC 1.1.1.175). Catalysed by D-xylose 1-dehydrogenase: IGS68_07955.
  D-Xylonate <=> 2-Dehydro-3-deoxy-D-xylonate. D-Xylonate <=> 2-Dehydro-3-deoxy-D-xylonate + H2O (R02429, EC 4.2.1.82). Catalysed by xylonate dehydratase: IGS68_19600.
  2,5-Dioxopentanoate => 2-Oxoglutarate. 2,5-Dioxopentanoate + NADP+ + H2O <=> 2-Oxoglutarate + NADPH + H+ (R00264, EC 1.2.1.26). Catalysed by 2,5-dioxopentanoate dehydrogenase: IGS68_08975.
  2,5-Dioxopentanoate => 2-Oxoglutarate. 2,5-Dioxopentanoate + NAD+ + H2O <=> 2-Oxoglutarate + NADH + H+ (R11768, EC 1.2.1.-). Catalysed by alpha-ketoglutaric semialdehyde dehydrogenase: IGS68_19490, IGS68_31125, IGS68_33940.
  D-Xylose <=> D-Xylulose (R01432, EC 5.3.1.5). Catalysed by xylose isomerase: xylA (IGS68_14990).
  5-Dehydro-4-deoxy-D-glucuronate <=> (4S)-4,6-Dihydroxy-2,5-dioxohexanoate (R04383, EC 5.3.1.17). Catalysed by 4-deoxy-L-threo-5-hexosulose-uronate ketol-isomerase: kduI (IGS68_02415).
  4-Deoxy-L-threo-hex-4-enopyranuronate <=> 5-Dehydro-4-deoxy-D-glucuronate (R13196, EC 4.2.99.25). Catalysed by unsaturated pyranuronate lyase: IGS68_02425.
  2-Dehydro-3-deoxy-D-gluconate <=> (4S)-4,6-Dihydroxy-2,5-dioxohexanoate. 2-Dehydro-3-deoxy-D-gluconate + NAD+ <=> (4S)-4,6-Dihydroxy-2,5-dioxohexanoate + NADH + H+ (R01542, EC 1.1.1.127). Catalysed by 2-dehydro-3-deoxy-D-gluconate 5-dehydrogenase: kduD (IGS68_02420).
  D-Ribulose 5-phosphate <=> D-Xylulose 5-phosphate (R01529, EC 5.1.3.1). Catalysed by ribulose-phosphate 3-epimerase: rpe (IGS68_23900), IGS68_27310.
  D-Ribulose 1-phosphate <=> Glycerone phosphate + Glycolaldehyde (R12696, EC 4.1.2.17). Catalysed by L-fuculose-phosphate aldolase: IGS68_32515.

The pathway described above: Pentose and glucuronate interconversions - Skermanella cutis
KEGG pathway skt00040
Class: Metabolism > Carbohydrate metabolism

Modules complete in this genome:
  Glucuronate degradation, glucuronate => pyruvate + glyceraldehyde-3P (M00061)
